Polyketide sugar unit biosynthesis - Alkalimarinus sediminis
KEGG pathway asem00523
Organism: Alkalimarinus sediminis (Prokaryotes > Bacteria > other Gammaproteobacteria > Alkalimarinus)
The steps and any description are KEGG's general ones. This genome's genes are matched to them by orthology.
Class: Metabolism > Metabolism of terpenoids and polyketides

## dTDP-L-Rha biosynthesis, Glc-1P => dTDP-L-Rha (module M00793, complete in this genome)
(1) D-Glucose 1-phosphate => dTDP-glucose. dTTP + D-Glucose 1-phosphate <=> Diphosphate + dTDP-glucose (R02328, EC 2.7.7.24). Catalysed by glucose-1-phosphate thymidylyltransferase: rfbA (NNL22_10295).
(2) dTDP-glucose => dTDP-4-oxo-6-deoxy-D-glucose. dTDP-glucose <=> dTDP-4-oxo-6-deoxy-D-glucose + H2O (R06513, EC 4.2.1.46). Catalysed by dTDP-glucose 4,6-dehydratase: rfbB (NNL22_10300).
(3) dTDP-4-oxo-6-deoxy-D-glucose <=> dTDP-4-dehydro-beta-L-rhamnose (R06514, EC 5.1.3.13). Catalysed by dTDP-4-dehydrorhamnose 3,5-epimerase: rfbC (NNL22_10290).
(4) dTDP-4-dehydro-beta-L-rhamnose => dTDP-L-rhamnose. dTDP-L-rhamnose + NADP+ <=> dTDP-4-dehydro-beta-L-rhamnose + NADPH + H+ (R02777, EC 1.1.1.133). Catalysed by dTDP-4-dehydrorhamnose reductase: rfbD (NNL22_10285).

## Modules complete in this genome
- dTDP-L-Rha biosynthesis, Glc-1P => dTDP-L-Rha (M00793)
